Pathway: Apelin signaling pathway - Hylobates moloch (silvery gibbon)
KEGG pathway hmh04371
Organism: Hylobates moloch (silvery gibbon) (Eukaryotes > Animals > Mammals > Primates)
Genes are placed on KEGG's reference pathway by orthology. The organism may not use every step.
Class: Environmental Information Processing > Signal transduction

Apelin is an endogenous peptide capable of binding the apelin receptor (APJ), which was originally described as an orphan G-protein-coupled receptor. Apelin and APJ are widely expressed in various tissues and organ systems. They are implicated in different key physiological processes such as angiogenesis, cardiovascular functions, cell proliferation and energy metabolism regulation. On the other hand, this ligand receptor couple is also involved in several pathologies including diabetes, obesity, cardiovascular disease and cancer.

Interactions and regulation (reference wiring, genes placed by orthology)
* The complex of NOTCH3 + JAG1 induces expression of CCND1.
* APLN/APELA activates APLNR.
* APLN/APELA represses expression of TGFBR1 and SERPINE1.
* APLNR binds GNAI3 group (GNAI3, GNAI1, GNB1, GNB3, GNB5, GNG2, GNG3, GNG4, GNG5, GNG5B, GNG7, GNG8, GNG10, GNG11, GNG12, GNG13, GNGT1, GNGT2, 116464223 [GNAI], 116464225 [GNAI], 116463853 [GNB2], 116463857 [GNB2], 116476763 [GNG5], 116457866 [GNG5], 116477213 [GNG5]), GNAQ group (GNAQ, GNB1, GNB3, GNB5, GNG2, GNG3, GNG4, GNG5, GNG5B, GNG7, GNG8, GNG10, GNG11, GNG12, GNG13, GNGT1, GNGT2, 116463853 [GNB2], 116463857 [GNB2], 116476763 [GNG5], 116457866 [GNG5], 116477213 [GNG5]) and GNA13 group (GNA13, GNB1, GNB3, GNB5, GNG2, GNG3, GNG4, GNG5, GNG5B, GNG7, GNG8, GNG10, GNG11, GNG12, GNG13, GNGT1, GNGT2, 116463853 [GNB2], 116463857 [GNB2], 116476763 [GNG5], 116457866 [GNG5], 116477213 [GNG5]).
* APLNR indirectly induces expression of PIK3C3/PIK3R4.
* GNAI3 group activates PIK3CG/PIK3R5/PIK3R6 and PRKCE.
* GNAI3 group inhibits ADCY1 group (ADCY1, ADCY2, ADCY3, ADCY4, ADCY5, ADCY6, ADCY7, ADCY8, ADCY9, ADCY10).
* PRKCE activates HRAS group (HRAS, KRAS, NRAS, RRAS, RRAS2, MRAS), SLC9A1 and MYLK4/MYLK2/MYLK.
* MYLK4/MYLK2/MYLK activates MYL2/MYL3/MYL4 by phosphorylation.
* HRAS group activates RAF1.
* RAF1 activates MAP2K1/MAP2K2/116814342 [MAP2K2] by phosphorylation.
* MAP2K1/MAP2K2/116814342 [MAP2K2] activates MAPK1/MAPK3 by phosphorylation.
* MAPK1/MAPK3 activates RPS6KB2/RPS6KB1 by phosphorylation.
* MAPK1/MAPK3 activates SLC9A1.
* RPS6KB2/RPS6KB1 activates RPS6/116478549 [RP-S6e].
* ADCY1 group activates 3',5'-Cyclic AMP.
* 3',5'-Cyclic AMP activates PRKACG/PRKACB/PRKACA.
* PRKACG/PRKACB/PRKACA activates LIPE by phosphorylation.
* PIK3CG/PIK3R5/PIK3R6 acts indirectly on AKT3/AKT1/AKT2 (phosphorylation).
* AKT3/AKT1/AKT2 activates NOS1/NOS2/NOS3, MAPK1/MAPK3 and PDE3B by phosphorylation.
* AKT3/AKT1/AKT2 indirectly activates MTOR.
* NOS1/NOS2/NOS3 activates Nitric oxide.
* MTOR activates RPS6KB2/RPS6KB1 by phosphorylation.
* MAPK1/MAPK3 activates RPS6KB2/RPS6KB1.
* MAPK1/MAPK3 induces expression of EGR1 and JAG1.
* JAG1 binds NOTCH3.
* EGR1 induces expression of SPP1.
* PDE3B inhibits 3',5'-Cyclic AMP.
* GNAQ group activates PRKAA2 group (PRKAA2, PRKAA1, PRKAB2, PRKAB1, PRKAG3, PRKAG1, PRKAG2), HRAS group and PLCB3 group (PLCB3, PLCB4, PLCB1, PLCB2).
* PLCB3 group activates D-myo-Inositol 1,4,5-trisphosphate and Diacylglycerol.
* Diacylglycerol activates PRKCE.
* D-myo-Inositol 1,4,5-trisphosphate activates ITPR1/ITPR2/ITPR3 and RYR1/RYR2/RYR3.
* RYR1/RYR2/RYR3 activates Calcium cation.
* Calcium cation activates CALM1 group (CALM1, CALM3, CALML4, CALML6, CALM2, CALML5, CALML3, 116467516 [CALM], 116466871 [CALM]).
* CALM1 group activates MYLK4/MYLK2/MYLK and NOS1/NOS2/NOS3.
* PRKAA2 group induces expression of PLIN1.
* PRKAA2 group indirectly induces expression of PPARGC1A and KLF2/116475298 [KLF2].
* PRKAA2 group indirectly represses expression of SPHK2/SPHK1.
* PPARGC1A induces expression of UCP1, NRF1 and TFAM.
* KLF2/116475298 [KLF2] induces expression of NOS1/NOS2/NOS3.
* SPHK2/SPHK1 activates Sphingosine 1-phosphate.
* PIK3C3/PIK3R4 binds BECN1/BECN2.
* BECN1/BECN2 activates MAP1LC3B group (MAP1LC3B, MAP1LC3A, MAP1LC3C, 116459062 [MAP1LC], 116479655 [MAP1LC]).
* GNA13 group indirectly activates CAMK4.
* CAMK4 inhibits HDAC4/HDAC5 by phosphorylation.
* HDAC4/HDAC5 represses expression of MEF2A group (MEF2A, MEF2B, MEF2C, MEF2D).
* MEF2A group induces expression of KLF2/116475298 [KLF2].
* TGFBR1 activates SMAD2/SMAD3.
* SMAD2/SMAD3 binds SMAD4.
* SERPINE1 inhibits PLAT.
* PLAT inhibits Fibrin.
* The complex of SMAD4 + SMAD2/SMAD3 induces expression of SPHK2/SPHK1, ACTA2 and CCN2.
* The complex of SMAD4 + SMAD2/SMAD3 represses expression of CDH1.
* AGTR1 activates SERPINE1.

Genes
* ADCY1 (116812469): adenylate cyclase type 1 [K08041; EC 4.6.1.1]
* ADCY2 (116457100): LOW QUALITY PROTEIN: adenylate cyclase type 2 [K08042; EC 4.6.1.1]
* ADCY3 (116480405): adenylate cyclase type 3 isoform X1 [K08043; EC 4.6.1.1]
* ADCY4 (116484980): adenylate cyclase type 4 isoform X1 [K08044; EC 4.6.1.1]
* ADCY5 (116466852): adenylate cyclase type 5 [K08045; EC 4.6.1.1]
* ADCY6 (116461805): adenylate cyclase type 6 [K08046; EC 4.6.1.1]
* ADCY7 (116471246): adenylate cyclase type 7 isoform X1 [K08047; EC 4.6.1.1]
* ADCY8 (116813595): adenylate cyclase type 8 isoform X1 [K08048; EC 4.6.1.1]
* ADCY9 (116462297): adenylate cyclase type 9 isoform X2 [K08049; EC 4.6.1.1]
* ADCY10 (116473278): adenylate cyclase type 10 isoform X4 [K11265; EC 4.6.1.1]
* PRKACG (116458418): LOW QUALITY PROTEIN: cAMP-dependent protein kinase catalytic subunit gamma [K04345; EC 2.7.11.11]
* PRKACB (116469844): cAMP-dependent protein kinase catalytic subunit beta isoform X1 [K04345; EC 2.7.11.11]
* PRKACA (116478588): cAMP-dependent protein kinase catalytic subunit alpha isoform X1 [K04345; EC 2.7.11.11]
* LIPE (116480602): hormone-sensitive lipase isoform X1 [K07188; EC 3.1.1.79]
* APLN (116812028): apelin [K05225]
* APELA (116480282): apelin receptor early endogenous ligand [K25355]
* APLNR (116468790): apelin receptor [K04174]
* GNAI3 (116469652): guanine nucleotide-binding protein G(i) subunit alpha-3 [K04630]
* 116464223: guanine nucleotide-binding protein G(i) subunit alpha-2 isoform X1 [K04630]
* 116464225: guanine nucleotide-binding protein G(i) subunit alpha-2 [K04630]
* GNAI1 (116814165): guanine nucleotide-binding protein G(i) subunit alpha-1 [K04630]
* GNB1 (116812793): guanine nucleotide-binding protein G(I)/G(S)/G(T) subunit beta-1 [K04536]
* 116463853: guanine nucleotide-binding protein G(I)/G(S)/G(T) subunit beta-2 isoform X1 [K04537]
* 116463857: guanine nucleotide-binding protein G(I)/G(S)/G(T) subunit beta-2 isoform X1 [K04537]
* GNB3 (116472600): guanine nucleotide-binding protein G(I)/G(S)/G(T) subunit beta-3 [K07825]
* GNB5 (116481481): guanine nucleotide-binding protein subunit beta-5 [K04539]
* GNG2 (116484566): guanine nucleotide-binding protein G(I)/G(S)/G(O) subunit gamma-2 isoform X3 [K07826]
* GNG3 (116468899): guanine nucleotide-binding protein G(I)/G(S)/G(O) subunit gamma-3 [K04540]
* GNG4 (116457634): guanine nucleotide-binding protein G(I)/G(S)/G(O) subunit gamma-4 [K04541]
* 116476763: guanine nucleotide-binding protein G(I)/G(S)/G(O) subunit gamma-5 [K04542]
* 116457866: guanine nucleotide-binding protein G(I)/G(S)/G(O) subunit gamma-5-like [K04542]
* GNG5 (116469841): guanine nucleotide-binding protein G(I)/G(S)/G(O) subunit gamma-5 [K04542]
* GNG5B (116811956): guanine nucleotide-binding protein G(I)/G(S)/G(O) subunit gamma-5B [K04542]
* 116477213: guanine nucleotide-binding protein G(I)/G(S)/G(O) subunit gamma-5-like [K04542]
* GNG7 (116483152): guanine nucleotide-binding protein G(I)/G(S)/G(O) subunit gamma-7 [K04543]
* GNG8 (116478306): guanine nucleotide-binding protein G(I)/G(S)/G(O) subunit gamma-8 isoform X1 [K04544]
* GNG10 (116475542): guanine nucleotide-binding protein G(I)/G(S)/G(O) subunit gamma-10 [K04545]
* GNG11 (116814102): guanine nucleotide-binding protein G(I)/G(S)/G(O) subunit gamma-11 [K04546]
* GNG12 (116469917): guanine nucleotide-binding protein G(I)/G(S)/G(O) subunit gamma-12 [K04347]
* GNG13 (116462301): guanine nucleotide-binding protein G(I)/G(S)/G(O) subunit gamma-13 [K04547]
* GNGT1 (116814103): guanine nucleotide-binding protein G(T) subunit gamma-T1 [K04548]
* GNGT2 (116474673): guanine nucleotide-binding protein G(I)/G(S)/G(O) subunit gamma-T2 [K04549]
* GNAQ (116475178): guanine nucleotide-binding protein G(q) subunit alpha [K04634]
* PLCB3 (116468938): 1-phosphatidylinositol 4,5-bisphosphate phosphodiesterase beta-3 [K05858; EC 3.1.4.11]
* PLCB4 (116461202): 1-phosphatidylinositol 4,5-bisphosphate phosphodiesterase beta-4 isoform X1 [K05858; EC 3.1.4.11]
* PLCB1 (116461370): 1-phosphatidylinositol 4,5-bisphosphate phosphodiesterase beta-1 isoform X2 [K05858; EC 3.1.4.11]
* PLCB2 (116481969): 1-phosphatidylinositol 4,5-bisphosphate phosphodiesterase beta-2 isoform X6 [K05858; EC 3.1.4.11]
* ITPR1 (116466681): inositol 1,4,5-trisphosphate receptor type 1 isoform X1 [K04958]
* ITPR2 (116472793): inositol 1,4,5-trisphosphate receptor type 2 [K04959]
* ITPR3 (116459671): inositol 1,4,5-trisphosphate receptor type 3 isoform X1 [K04960]
* RYR1 (116480045): ryanodine receptor 1 [K04961]
* RYR2 (116458053): ryanodine receptor 2 isoform X6 [K04962]
* RYR3 (116482617): ryanodine receptor 3 [K04963]
* 116467516: uncharacterized protein LOC116467516 [K02183]
* CALM1 (116485193): calmodulin-1 isoform X2 [K02183]
* CALM3 (116478308): calmodulin-3 [K02183]
* CALML4 (116482339): calmodulin-like protein 4 isoform X1 [K02183]
* CALML6 (116813883): calmodulin-like protein 6 [K02183]
* CALM2 (116483146): calmodulin-2 isoform X1 [K02183]
* 116466871: calmodulin-1-like [K02183]
* CALML5 (116474613): calmodulin-like protein 5 [K02183]
* CALML3 (116474621): calmodulin-like protein 3 [K02183]
* NOS1 (116477857): nitric oxide synthase 1 isoform X2 [K13240; EC 1.14.13.39]
* NOS2 (116474634): nitric oxide synthase, inducible [K13241; EC 1.14.13.39]
* NOS3 (116814534): nitric oxide synthase 3 isoform X1 [K13242; EC 1.14.13.39]
* PRKCE (116483166): protein kinase C epsilon type isoform X1 [K18050; EC 2.7.11.13]
* SLC9A1 (116813140): sodium/hydrogen exchanger 1 [K05742]
* SLC8A3 (116484728): sodium/calcium exchanger 3 isoform X1 [K05849]
* 116464198: sodium/calcium exchanger 2 isoform X1 [K05849]
* 116464199: sodium/calcium exchanger 2 isoform X1 [K05849]
* SLC8A1 (116483403): sodium/calcium exchanger 1 [K05849]
* MYLK4 (116459824): myosin light chain kinase family member 4 isoform X1 [K00907; EC 2.7.11.18]
* MYLK2 (116460949): myosin light chain kinase 2, skeletal/cardiac muscle [K00907; EC 2.7.11.18]
* MYLK (116466848): myosin light chain kinase, smooth muscle isoform X3 [K00907; EC 2.7.11.18]
* MYL2 (116477929): myosin regulatory light chain 2, ventricular/cardiac muscle isoform isoform X1 [K10351]
* MYL3 (116473542): myosin light chain 3 [K12749]
* MYL4 (116475014): myosin light chain 4 [K12750]
* HRAS (116466571): GTPase HRas isoform X3 [K02833]
* KRAS (116472788): GTPase KRas isoform X1 [K07827]
* NRAS (116469568): GTPase NRas [K07828]
* RRAS (116478211): ras-related protein R-Ras [K07829]
* RRAS2 (116476491): ras-related protein R-Ras2 isoform X1 [K07830]
* MRAS (116461696): ras-related protein M-Ras isoform X1 [K07831]
* RAF1 (116466754): RAF proto-oncogene serine/threonine-protein kinase isoform X1 [K04366; EC 2.7.11.1]
* MAP2K1 (116482295): dual specificity mitogen-activated protein kinase kinase 1 [K04368; EC 2.7.12.2]
* 116814342: dual specificity mitogen-activated protein kinase kinase 2-like [K04369; EC 2.7.12.2]
* MAP2K2 (116483548): dual specificity mitogen-activated protein kinase kinase 2 [K04369; EC 2.7.12.2]
* MAPK1 (116459126): mitogen-activated protein kinase 1 [K04371; EC 2.7.11.24]
* MAPK3 (116470222): mitogen-activated protein kinase 3 [K04371; EC 2.7.11.24]
* RPS6KB2 (116469076): ribosomal protein S6 kinase beta-2 isoform X1 [K04688; EC 2.7.11.1]
* RPS6KB1 (116474442): ribosomal protein S6 kinase beta-1 isoform X1 [K04688; EC 2.7.11.1]
* RPS6 (116459111): small ribosomal subunit protein eS6 [K02991]
* 116478549: small subunit ribosomal protein S6e [K02991]
* PIK3CG (116814224): phosphatidylinositol 4,5-bisphosphate 3-kinase catalytic subunit gamma isoform isoform X1 [K21289; EC 2.7.1.153]
* PIK3R5 (116458584): phosphoinositide 3-kinase regulatory subunit 5 isoform X1 [K21290]
* PIK3R6 (116458845): phosphoinositide 3-kinase regulatory subunit 6 isoform X1 [K21290]
* AKT3 (116457903): RAC-gamma serine/threonine-protein kinase isoform X1 [K04456; EC 2.7.11.1]
* AKT1 (116485139): RAC-alpha serine/threonine-protein kinase isoform X1 [K04456; EC 2.7.11.1]
* AKT2 (116480683): RAC-beta serine/threonine-protein kinase [K04456; EC 2.7.11.1]
* MTOR (116812918): serine/threonine-protein kinase mTOR isoform X1 [K07203; EC 2.7.11.1]
* EGR1 (116471556): early growth response protein 1 [K09203]
* SPP1 (116461447): osteopontin isoform X1 [K06250]
* JAG1 (116460929): protein jagged-1 [K06052]
* NOTCH3 (116478614): neurogenic locus notch homolog protein 3 [K20995]
* CCND1 (116469117): G1/S-specific cyclin-D1 [K04503]
* PDE3B (116476485): cGMP-inhibited 3',5'-cyclic phosphodiesterase 3B isoform X1 [K13296; EC 3.1.4.17]
* PIK3C3 (116468590): phosphatidylinositol 3-kinase catalytic subunit type 3 isoform X1 [K00914; EC 2.7.1.137]
* PIK3R4 (116461710): phosphoinositide 3-kinase regulatory subunit 4 [K08333; EC 2.7.11.1]
* BECN1 (116474889): beclin-1 isoform X1 [K08334]
* BECN2 (116457644): beclin-2 [K08334]
* 116459062: microtubule-associated proteins 1A/1B light chain 3B [K10435]
* MAP1LC3B (116470731): microtubule-associated proteins 1A/1B light chain 3B isoform X1 [K10435]
* MAP1LC3A (116461498): microtubule-associated proteins 1A/1B light chain 3A [K10435]
* 116479655: microtubule-associated proteins 1A/1B light chain 3B-like [K10435]
* MAP1LC3C (116457645): microtubule-associated proteins 1A/1B light chain 3C [K10435]
* PRKAA2 (116458112): 5'-AMP-activated protein kinase catalytic subunit alpha-2 isoform X1 [K07198; EC 2.7.11.31]
* PRKAA1 (116456560): 5'-AMP-activated protein kinase catalytic subunit alpha-1 isoform X1 [K07198; EC 2.7.11.31]
* PRKAB2 (116468021): 5'-AMP-activated protein kinase subunit beta-2 isoform X1 [K07199]
* PRKAB1 (116477841): 5'-AMP-activated protein kinase subunit beta-1 [K07199]
* PRKAG3 (116810283): 5'-AMP-activated protein kinase subunit gamma-3 [K07200]
* PRKAG1 (116461671): 5'-AMP-activated protein kinase subunit gamma-1 [K07200]
* PRKAG2 (116814555): 5'-AMP-activated protein kinase subunit gamma-2 isoform X1 [K07200]
* PLIN1 (116481800): perilipin-1 [K08768]
* PPARGC1A (116456631): peroxisome proliferator-activated receptor gamma coactivator 1-alpha isoform X1 [K07202]
* UCP1 (116464311): mitochondrial brown fat uncoupling protein 1 [K08769]
* NRF1 (116814351): nuclear respiratory factor 1 isoform X1 [K11831]
* TFAM (116458192): transcription factor A, mitochondrial [K11830]
* 116475298: krueppel-like factor 2 [K17845]
* KLF2 (116478638): Krueppel-like factor 2 [K17845]
* SPHK2 (116478244): sphingosine kinase 2 isoform X2 [K04718; EC 2.7.1.91]
* SPHK1 (116483058): sphingosine kinase 1 [K04718; EC 2.7.1.91]
* GNA13 (116458484): guanine nucleotide-binding protein subunit alpha-13 [K04639]
* CAMK4 (116470946): calcium/calmodulin-dependent protein kinase type IV [K05869; EC 2.7.11.17]
* HDAC4 (116814535): histone deacetylase 4 isoform X1 [K11406; EC 3.5.1.98]
* HDAC5 (116474930): histone deacetylase 5 isoform X1 [K11406; EC 3.5.1.98]
* MEF2A (116482397): myocyte-specific enhancer factor 2A isoform X1 [K09260]
* MEF2B (116478736): myocyte-specific enhancer factor 2B [K09261]
* MEF2C (116471014): myocyte-specific enhancer factor 2C isoform X1 [K04454]
* MEF2D (116469272): myocyte-specific enhancer factor 2D isoform X1 [K09262]
* TGFBR1 (116475322): TGF-beta receptor type-1 isoform X1 [K04674; EC 2.7.11.30]
* SMAD2 (116468563): mothers against decapentaplegic homolog 2 isoform X1 [K04500]
* SMAD3 (116482351): mothers against decapentaplegic homolog 3 isoform X2 [K23605]
* SMAD4 (116468535): mothers against decapentaplegic homolog 4 [K04501]
* ACTA2 (116457858): actin, aortic smooth muscle [K12313]
* CDH1 (116471429): cadherin-1 [K05689]
* CCN2 (116472359): CCN family member 2 [K06827]
* AGTR1 (116480239): type-1 angiotensin II receptor [K04166]
* SERPINE1 (116810968): plasminogen activator inhibitor 1 isoform X1 [K03982]
* PLAT (116462082): tissue-type plasminogen activator [K01343; EC 3.4.21.68]

Compounds on the reference map, across all species
Calcium cation; H+; Diacylglycerol; Fibrin; Nitric oxide; 3',5'-Cyclic AMP; D-myo-Inositol 1,4,5-trisphosphate; Sodium cation; Sphingosine 1-phosphate

Related pathways
* MAPK signaling pathway; Calcium signaling pathway; Autophagy - animal; mTOR signaling pathway; PI3K-Akt signaling pathway; AMPK signaling pathway; Vascular smooth muscle contraction; Tight junction; Regulation of lipolysis in adipocytes
